Gut microbiome atlas model msp_0961: Sphingolipid metabolism
Organism: unclassified Clostridiales 2 (metagenomic species pangenome msp_0961)
4 reactions.
The model file names no subsystems; reactions are grouped by the subsystem or pathway that their identifiers have in BiGG, VMH, KEGG or MetaCyc, so a group may be only a fragment of its pathway.

- H2O + LacCer → beta D-Galactose + Glucocerebroside in the cytosol. beta-D-Galactosyl-1,4-beta-D-glucosylceramide galactohydrolase (EC 3.2.1.23), no gene assigned.
- H2O + Glucocerebroside → D-Glucose + Ceramide in the cytosol. D-Glucosyl-N-acylsphingosine glucohydrolase (EC 3.2.1.45), no gene assigned.
- H2O + GM4 → Neu5Ac + Cerebroside in the cytosol. Acylneuraminyl hydrolase (EC 3.2.1.18), no gene assigned.
- H2O + LacCer → Galactose + Glucocerebroside in the cytosol. beta-D-Galactosyl-1,4-beta-D-glucosylceramide galactohydrolase (EC 3.2.1.23), no gene assigned.